Triacylglycerol biosynthesis in Mangrovimicrobium sediminis

Class: Glycerolipid metabolism. Proteins placed by automatic annotation (unreviewed entries).

Member: diacylglycerol O-acyltransferase (EC 2.3.1.20). Genes: E4634_20540 (A0A4Z0LUN1)
  an acyl-CoA + a 1,2-diacyl-sn-glycerol = a triacyl-sn-glycerol + CoA [RHEA:10868]
